# Quorum sensing - Mycolicibacterium mageritense
KEGG pathway mmat02024
Organism: Mycolicibacterium mageritense (Prokaryotes > Bacteria > Actinomycetota > Mycolicibacterium)
Genes are placed on KEGG's reference pathway by orthology. The organism may not use every step.
Class: Cellular Processes > Cellular community - prokaryotes

## Genes
* MMAGJ_44450: glutamate decarboxylase [K01580; EC 4.1.1.15]
* trpE (MMAGJ_62490): anthranilate synthase component 1 [K01657; EC 4.1.3.27]
* MMAGJ_16200: long-chain-fatty-acid--CoA ligase [K01897; EC 6.2.1.3]
* fadD (MMAGJ_20540): long-chain-fatty-acid--CoA ligase [K01897; EC 6.2.1.3]
* MMAGJ_28420: AMP-dependent ligase [K01897; EC 6.2.1.3]
* MMAGJ_72210: long-chain-fatty-acid--CoA ligase [K01897; EC 6.2.1.3]
* MMAGJ_16230: ABC transporter ATP-binding protein [K01995]
* MMAGJ_37050: metal-dependent hydrolase [K01995, K01998]
* MMAGJ_41030: ABC transporter ATP-binding protein [K01995]
* MMAGJ_62860: ABC transporter ATP-binding protein [K01995]
* MMAGJ_16220: ABC transporter ATP-binding protein [K01996]
* MMAGJ_37040: ABC transporter ATP-binding protein [K01996]
* MMAGJ_41020: ABC transporter ATP-binding protein [K01996]
* MMAGJ_62870: ABC transporter ATP-binding protein [K01996]
* MMAGJ_16250: branched-chain amino acid ABC transporter permease [K01997]
* MMAGJ_37060: branched-chain amino acid ABC transporter permease [K01997]
* MMAGJ_41050: branched-chain amino acid ABC transporter permease [K01997]
* MMAGJ_62840: branched-chain amino acid ABC transporter permease [K01997]
* MMAGJ_16240: branched-chain amino acid ABC transporter permease [K01998]
* MMAGJ_41040: branched-chain amino acid ABC transporter permease [K01998]
* MMAGJ_62850: branched-chain amino acid ABC transporter permease [K01998]
* MMAGJ_16210: amino acid ABC transporter substrate-binding protein [K01999]
* MMAGJ_25630: ABC transporter substrate-binding protein [K01999]
* MMAGJ_37070: hypothetical protein [K01999]
* MMAGJ_41010: ABC transporter substrate-binding protein [K01999]
* MMAGJ_62830: branched chain amino acid ABC transporter substrate-binding protein [K01999]
* MMAGJ_14560: ABC transporter ATP-binding protein [K02031]
* MMAGJ_18080: ABC transporter ATP-binding protein [K02031]
* MMAGJ_30500: putative ABC transporter ATP-binding protein [K02031]
* MMAGJ_30830: hypothetical protein [K02031]
* MMAGJ_32850: dipeptide/oligopeptide/nickel ABC transporter ATP-binding protein [K02031]
* MMAGJ_53090: dipeptide/oligopeptide/nickel ABC transporter ATP-binding protein [K02031]
* MMAGJ_59060: ABC transporter ATP-binding protein [K02031]
* MMAGJ_61130: hypothetical protein [K02031]
* MMAGJ_74320: ABC transporter ATP-binding protein [K02031]
* MMAGJ_75880: ABC transporter ATP-binding protein [K02031]
* MMAGJ_14570: ABC transporter ATP-binding protein [K02032]
* MMAGJ_18070: hypothetical protein [K02032]
* MMAGJ_32860: dipeptide/oligopeptide/nickel ABC transporter ATP-binding protein [K02032]
* MMAGJ_53080: dipeptide/oligopeptide/nickel ABC transporter ATP-binding protein [K02032]
* MMAGJ_14550: peptide ABC transporter permease [K02033]
* MMAGJ_18100: glutathione ABC transporter permease [K02033]
* MMAGJ_30480: peptide ABC transporter permease [K02033]
* MMAGJ_30850: peptide ABC transporter permease [K02033]
* MMAGJ_32830: ABC transporter permease [K02033]
* MMAGJ_53110: peptide ABC transporter permease [K02033]
* MMAGJ_59080: ABC transporter permease [K02033]
* MMAGJ_61110: metal transporter [K02033]
* MMAGJ_74300: peptide ABC transporter permease [K02033]
* MMAGJ_75900: peptide ABC transporter permease [K02033]
* MMAGJ_14540: ABC transporter permease [K02034]
* MMAGJ_18090: nickel ABC transporter permease [K02034]
* dppC2 (MMAGJ_30490): peptide ABC transporter permease [K02034]
* gsiD (MMAGJ_30840): peptide ABC transporter permease [K02034]
* MMAGJ_32840: ABC transporter permease [K02034]
* MMAGJ_53100: ABC transporter permease [K02034]
* MMAGJ_59070: ABC transporter permease [K02034]
* MMAGJ_61120: ABC transporter permease [K02034]
* MMAGJ_74310: ABC transporter permease [K02034]
* MMAGJ_75890: peptide ABC transporter permease [K02034]
* MMAGJ_14530: ABC transporter substrate-binding protein [K02035]
* MMAGJ_18110: hypothetical protein [K02035]
* MMAGJ_18120: diguanylate cyclase [K02035]
* MMAGJ_30460: ABC transporter substrate-binding protein [K02035]
* MMAGJ_30860: peptide ABC transporter substrate-binding protein [K02035]
* MMAGJ_32820: peptide ABC transporter substrate-binding protein [K02035]
* MMAGJ_40660: hypothetical protein [K02035]
* MMAGJ_53120: ABC transporter substrate-binding protein [K02035]
* MMAGJ_59050: ABC transporter substrate-binding protein [K02035]
* MMAGJ_59450: hypothetical protein [K02035]
* gsiB (MMAGJ_61100): ABC transporter substrate-binding protein [K02035]
* MMAGJ_74290: ABC transporter substrate-binding protein [K02035]
* MMAGJ_75910: ABC transporter substrate-binding protein [K02035]
* MMAGJ_00310: ABC transporter ATP-binding protein [K02052]
* MMAGJ_27290: ABC transporter ATP-binding protein [K02052]
* MMAGJ_00340: ABC transporter permease [K02053]
* MMAGJ_27280: ABC transporter permease [K02053]
* MMAGJ_00330: ABC transporter permease [K02054]
* MMAGJ_27270: ABC transporter permease [K02054]
* MMAGJ_00320: spermidine/putrescine ABC transporter substrate-binding protein [K02055]
* MMAGJ_27260: ABC transporter substrate-binding protein [K02055]
* secA1 (MMAGJ_47830): preprotein translocase subunit SecA [K03070; EC 7.4.2.8]
* secA2 (MMAGJ_66830): preprotein translocase subunit SecA [K03070; EC 7.4.2.8]
* secE (MMAGJ_41950): preprotein translocase subunit SecE [K03073]
* secG (MMAGJ_61070): preprotein translocase subunit SecG [K03075]
* secY (MMAGJ_43560): preprotein translocase subunit SecY [K03076]
* ffh (MMAGJ_54110): signal recognition particle subunit SRP54 [K03106; EC 3.6.5.4]
* yajC (MMAGJ_59420): preprotein translocase subunit YajC [K03210]
* MMAGJ_17520: hypothetical protein [K06998; EC 5.3.3.17]
* ribD (MMAGJ_60800): bifunctional diaminohydroxyphosphoribosylaminopyrimidine deaminase/5-amino-6-(5-phosphoribosylamino)uracil reductase [K11752; EC 3.5.4.26, 1.1.1.193]
* attM (MMAGJ_30450): N-acyl homoserine lactone hydrolase [K13075; EC 3.1.1.81]
* MMAGJ_23240: putative amino acid permease [K20265]
* MMAGJ_55270: amino acid permease [K20265]
